Pathway: DNA replication - Archangium violaceum
KEGG pathway avm03030
Organism: Archangium violaceum (Prokaryotes > Bacteria > Myxococcota > Archangium)
The steps and any description are KEGG's general ones. This genome's genes are matched to them by orthology.
Class: Genetic Information Processing > Replication and repair

Genes
  dnaE (JQX13_26890): DNA polymerase III subunit alpha [K02337; EC 2.7.7.7]
  dnaX (JQX13_52845): DNA polymerase III subunit gamma/tau [K02343; EC 2.7.7.7]
  holB (JQX13_48920): DNA polymerase III subunit delta' [K02341; EC 2.7.7.7]
  JQX13_48915: DNA polymerase III subunit delta [K02340; EC 2.7.7.7]
  JQX13_11610: DNA polymerase III subunit beta [K02338; EC 2.7.7.7]
  dnaB (JQX13_32965): replicative DNA helicase [K02314; EC 5.6.2.3]
  dnaG (JQX13_50795): DNA primase [K02316; EC 2.7.7.101]
  JQX13_23680: single-stranded DNA-binding protein [K03111]
  JQX13_27550: ribonuclease HI [K03469; EC 3.1.26.4]
  JQX13_27600: ribonuclease HI family protein [K03469; EC 3.1.26.4]
  JQX13_31755: ribonuclease HII [K03470; EC 3.1.26.4]
  polA (JQX13_47375): DNA polymerase I [K02335; EC 2.7.7.7]
  ligA (JQX13_18380): NAD-dependent DNA ligase LigA [K01972; EC 6.5.1.2]
  ligA (JQX13_28025): NAD-dependent DNA ligase LigA [K01972; EC 6.5.1.2]
  JQX13_20575: ribonuclease H-like domain-containing protein [K02319; EC 2.7.7.7]
